Organism: Psychrobacter cryohalolentis K5. Proteins placed by automatic annotation (unreviewed entries).

Sub-pathway: coproporphyrinogen-III from 5-aminolevulinate
Step 1 of 4: porphobilinogen synthase (EC 4.2.1.24). Genes: Pcryo_1760 (Q1Q9W6)
  2 5-aminolevulinate = porphobilinogen + 2 H2O + H(+) [RHEA:24064]
Step 2 of 4: hydroxymethylbilane synthase (EC 2.5.1.61). Genes: hemC (Pcryo_0098, Q1QEM1)
  4 porphobilinogen + H2O = hydroxymethylbilane + 4 NH4(+) [RHEA:13185]

Sub-pathway: protoporphyrinogen-IX from coproporphyrinogen-III (AdoMet route)
Step 1 of 1: coproporphyrinogen dehydrogenase (EC 1.3.98.3). Genes: Pcryo_2449 (Q1Q7X7)
  coproporphyrinogen III + 2 S-adenosyl-L-methionine = protoporphyrinogen IX + 2 5'-deoxyadenosine + 2 L-methionine + 2 CO2 [RHEA:15425]

Sub-pathway: protoporphyrinogen-IX from coproporphyrinogen-III (O2 route)
Step 1 of 1: coproporphyrinogen oxidase (EC 1.3.3.3). Genes: hemF (Pcryo_0243, Q1QE76)
  coproporphyrinogen III + O2 + 2 H(+) = protoporphyrinogen IX + 2 CO2 + 2 H2O [RHEA:18257]

Sub-pathway: protoporphyrin-IX from protoporphyrinogen-IX
Step 1 of 1. Genes: Pcryo_2151 (Q1Q8S5)
  protoporphyrinogen IX + 3 A = protoporphyrin IX + 3 AH2 [RHEA:62000]

Pathway: protoporphyrin-IX biosynthesis (porphyrin-containing compound metabolism) in Psychrobacter cryohalolentis K5.
